A KEGG organism pathway
Organism: Xenorhabdus nematophila ATCC 19061 (Prokaryotes > Bacteria > Enterobacteria > Xenorhabdus)
Projected from a reference pathway through KEGG orthologs, so not all of it need apply to this organism.

## Reactions
Succinate + Quinone => Fumarate + Hydroquinone. Quinone + Succinate <=> Hydroquinone + Fumarate (R02164, EC 1.3.5.1). Catalysed by succinate dehydrogenase flavoprotein subunit: sdhA (XNC1_1407); succinate dehydrogenase iron-sulfur subunit: sdhB (XNC1_1408); succinate dehydrogenase cytochrome b subunit: sdhC (XNC1_1405); succinate dehydrogenase membrane anchor subunit: sdhD (XNC1_1406); succinate dehydrogenase flavoprotein subunit: frdA (XNC1_0638); succinate dehydrogenase iron-sulfur subunit: frdB (XNC1_0637); succinate dehydrogenase subunit C: frdC (XNC1_0636); succinate dehydrogenase subunit D: frdD (XNC1_0635).
Ubiquinone + NADH + H+ => Ubiquinol + NAD+. Ubiquinone + NADH + H+ + 4 H+ <=> Ubiquinol + NAD+ + 4 H+ (R11945, EC 7.1.1.2). Catalysed by NADH-quinone oxidoreductase subunit A: nuoA (XNC1_2811); NADH-quinone oxidoreductase subunit B: nuoB (XNC1_2812); NADH-quinone oxidoreductase subunit E: nuoE (XNC1_2814); NADH-quinone oxidoreductase subunit F: nuoF (XNC1_2815); NADH-quinone oxidoreductase subunit G: nuoG (XNC1_2816); NADH-quinone oxidoreductase subunit H: nuoH (XNC1_2817); NADH-quinone oxidoreductase subunit I: nuoI (XNC1_2818); NADH-quinone oxidoreductase subunit J: nuoJ (XNC1_2819); NADH-quinone oxidoreductase subunit K: nuoK (XNC1_2820); NADH-quinone oxidoreductase subunit L: nuoL (XNC1_2821); NADH-quinone oxidoreductase subunit M: nuoM (XNC1_2822); NADH-quinone oxidoreductase subunit N: nuoN (XNC1_2823); NADH-quinone oxidoreductase subunit C/D: nuoC (XNC1_2813).

## Other genes on the map
XNC1_1415: Protein ybgT [K00424; EC 7.1.1.7]
cydA (XNC1_1413): cytochrome d terminal oxidase, polypeptide subunit I [K00425; EC 7.1.1.7]
cioA (XNC1_2082): ubiquinol oxidase subunit I, cyanide insensitive [K00425; EC 7.1.1.7]
cydB (XNC1_1414): cytochrome d terminal oxidase, polypeptide subunit II [K00426; EC 7.1.1.7]
cioB (XNC1_2081): ubiquinol oxidase subunit II, cyanide insensitive [K00426; EC 7.1.1.7]
ppk (XNC1_2676): polyphosphate kinase, component of RNA degradosome [K00937; EC 2.7.4.1]
ppa (XNC1_0481): inorganic pyrophosphatase [K01507; EC 3.6.1.1]
atpB (XNC1_0031): F-type H+-transporting ATPase subunit a [K02108]
atpF (XNC1_0029): F-type H+-transporting ATPase subunit b [K02109]
atpE (XNC1_0030): F-type H+-transporting ATPase subunit c [K02110]
atpA (XNC1_0027): membrane-bound ATP synthase, F1 sector, alpha-subunit [K02111; EC 7.1.2.2, 7.2.2.1]
atpD (XNC1_0025): membrane-bound ATP synthase, F1 sector, beta-subunit [K02112; EC 7.1.2.2, 7.2.2.1]
atpH (XNC1_0028): F-type H+-transporting ATPase subunit delta [K02113]
atpC (XNC1_0024): F-type H+-transporting ATPase subunit epsilon [K02114]
atpG (XNC1_0026): F-type H+-transporting ATPase subunit gamma [K02115]
cyoE (XNC1_0994): protoheme IX farnesyltransferase (heme O biosynthesis) [K02257; EC 2.5.1.141]
cyoA (XNC1_0990): cytochrome o ubiquinol oxidase, subunit II [K02297; EC 7.1.1.3]
cyoB (XNC1_0991): cytochrome o ubiquinol oxidase, subunit I [K02298; EC 7.1.1.3]
cyoC (XNC1_0992): cytochrome o ubiquinol oxidase subunit III [K02299]
cyoD (XNC1_0993): cytochrome o ubiquinol oxidase subunit IV [K02300]
ndh (XNC1_2723): respiratory NADH dehydrogenase 2; cupric reductase [K03885; EC 1.6.5.9]

Name of this pathway: Oxidative phosphorylation - Xenorhabdus nematophila ATCC 19061
KEGG pathway xne00190
Class: Metabolism > Energy metabolism

## Modules complete in this genome
Fumarate reductase, prokaryotes (M00150)
Cytochrome bd ubiquinol oxidase (M00153)
NADH:quinone oxidoreductase, prokaryotes (M00144)
Succinate dehydrogenase, prokaryotes (M00149)
Cytochrome o ubiquinol oxidase (M00417)
F-type ATPase, prokaryotes and chloroplasts (M00157)
